Predicted complex CRLF3-SYCE2-ZBED8
Organism: Homo sapiens
Complex Portal accession: CPX-13728

Components:
SYCE2 (Synaptonemal complex central element protein 2, UniProt Q6PIF2)
CRLF3 (Cytokine receptor-like factor 3, UniProt Q8IUI8)
ZBED8 (Protein ZBED8, UniProt Q8IZ13)

hu.MAP: huMAP3_01581.1
Evidence: machine learning method evidence used in automatic assertion (ECO:0008004)